Organism: Eucalyptus grandis
Source: MapMan bin assignment (MapMan 3, Phytozome 201)

Genes assigned to this bin (4):
LOC104443321, LOC104445886, LOC104449799, XM_030626141.1

MapMan bin: protein > aa activation > histidine-tRNA ligase
Identifier: 29.1.21
Parent bin: protein > aa activation
